Organism: Oryza sativa japonica
Source: OryzaCyc PMN 17 (computationally predicted pathway/genome database)

Reactions in order:
1. arsenate [out] + H+ [out] => H+ [in] + arsenate [in]
   no enzyme is linked to this step in the database
2. arsenate + glutathione + Red-Glutaredoxins + 2 H+ => arsenous acid + Grx-GSH-dithiol + H2O (EC 1.20.4.1)
   enzyme: arsenate reductase (glutathione/glutaredoxin), encoded by Os03g0108000, Os10g0545700
3. H+ [out] + arsenous acid [in] => H+ [in] + arsenous acid [out]
   enzyme: enzyme, encoded by Os02g0822100, Os03g0107300
   follows step 4
4. arsenous acid <=> arsenous acid (transport across a membrane, sides not stored in this copy)
   enzyme: enzyme, encoded by Os02g0745100
   follows step 2
5. arsenous acid + phytochelatin 3 => arsenic-phytochelatin 3 + H2O (spontaneous)
   follows step 3, 2
6. ATP + arsenic-phytochelatin 3 + H2O => ADP + arsenic-phytochelatin 3 + phosphate + H+ (EC 7.6.2.3; transport across a membrane, sides not stored in this copy)
   no enzyme is linked to this step in the database

Genes (5): Os03g0108000, Os10g0545700, Os02g0822100, Os03g0107300, Os02g0745100

This is the pathway arsenic detoxification (plants)

Identifier: PWY-8259
Pathway class: Arsenic Compound Detoxification
References: PMID 15276412, 518594, 12505313, 32435915, 15834011, 16567632, 22879969, 25099865

Summary:
Supporting evidence for this pathway in Oryza sativa Japonica Group: This pathway is on the list of Accept-If-Predicted Pathways (AIPP) generated for the COMET project, which includes pathways that are present widely throughout the plant kingdom. The AIPP list contains pathways that are automatically accepted if they are predicted for any plant species database. However, AIPP pathways are not automatically imported into databases if they are not predicted by the Pathologic program. Summary from MetaCyc: General Background While the jury is still out about whether Napoleon Bonaparte died of arsenic poisoning or cancer [PMID 367316, 6750413], it is agreed by all that arsenic is a potent toxicant. Indeed, the results of exposure to high arsenic concentration in drinking water in West Bengal, India, and Bangladesh are considered by some to be the worst public health disaster in recent history [PMID 15276412]. The form of arsenic influences the type and severity of toxicity. Arsenate (AsV) is a structural analog of phosphate, and inhibits phosphorylation processes. For example, ADP-arsenate spontaneously hydrolyzes, resulting in uncoupling of oxidative phosphorylation [PMID 518594], while arsenite (AsIII) has a very high affinity for thiol groups, and thus binds to and inhibits many key enzymes that have thiol groups in their active sites. In addition, inorganic arsenic is a potent carcinogen [PMID 12505313]. Arsenic exists in two oxidation states, AsIII and AsV. In aerobic environments most of the inorganic arsenic is found as AsV, and in neutral pH the common species is arsenate. Most (but not all) of the inorganic AsIII in neutral pH exists as the non-charged species arsenous acid. Both AsV and AsIII compounds can enter the cell. Arsenate is chemically similar to phosphate, and enters the cell via the phosphate transport systems, such as the Escherichia coli PitA and phosphate ABC transporter systems. Arsenious acid is a polyol similar to glycerol, and can enter cells via bidirectional channels that allow water and small uncharged molecules like glycerol to pass through (such as GlpF of Escherichia coli and aquaglyceroporins). The absorption rate of arsenate is much lower than that of arsenous acid, and the role of phosphate transporters in the uptake of arsenic appears to be limited. For example, bacterial periplasmic phosphate-binding proteins discriminate phosphate over arsenous acid more than 500- to 850-fold (up to 4500-fold in the extremely arsenic-resistance species Halomonas sp. GFAJ-1) [PMID 32435915]. Both prokaryotes and eukaryotes reduce intracellular arsenate to arsenite. However, prokaryotes and single-cell eukaryotes can pump arsenite out of the cell by using a dedicated pump (such as the Acr3 or ArsB), multicellular organisms require other means of getting rid of the metal. Certain mammals, including humans, methylate arsenite to several methylated forms that are oxidized to non-toxic methylated As(V) forms and excreted from the organism in the urine. About This Pathway Arsenic compounds can enter the plant cell by similar mechanisms to those observed in other organisms. Since arsenate is chemically similar to phosphate, it enters most cells via phosphate transporters such as the MONOMER-21678. Arsenous acid, the neutral form of arsenite, can enter the cell via aquaglyceroproteins such as MONOMER-21673 in Arabidopsis thaliana or MONOMER-21679 in rice [PMID 16572174, 19029297]. Once inside cells, arsenate is reduced to the more txoic arsenite by EC 1.20.4.1. There has been some controversy about the identity of the gene encoding the enzyme in plants. The Arabidopsis thaliana genome, as well as the genomes of several other plants, contain homologs of the yeast G3O-34320 gene (such as atACR2), and these genes were claimed to encode the plant arsenate reductase [PMID 16507083, 16766666, 17388894]. There were several indications that the gene functions as an arsenate reductase - for example, it was able to complement an Escherichia coli arsenate reductase mutant, and an AtACR2 knockout line showed no arsenate reductase activity [PMID 15834011] and displayed a strong As(V)-sensitive phenotype [PMID 16567632]. However, in 2012 it was shown that knocking out ACR2 does not affect arsenic redox status in Arabidopsis thaliana, and it was suggested that the gene does not encode a functional arsenate reductase [PMID 22879969]. A different gene, AT2G21045, was discovered in 2014, and appeared to encode an active enzyme [PMID 25464340, 25099865, 28695678]. When expressed in an Escherichia coli EG12237 mutant, the gene complemented the mutation, resulting in a similar As(V) resistance to the wild type strain [PMID 25099865]. Unlike mammals, plants do not have an EC 2.1.1.137, and arsenite must be exported. In contrast to yeast, mammals, and many microorganisms in which arsenic species form complexes with glutatione, in plants detoxification of arsenic has been shown to mainly depend on phytochelatins (PCs) [PMID 10368185, 16313638, 20192735, 20130102] (see phytochelatins biosynthesis). Vacuolar transporters such as xenobiotic-transporting ATPase//ATPase, coupled to transmembrane movement of substances (AT1G30400) have been shown to export the arsenite-phytochelatin complexes into the vacuoles, where presumably the complex is broken down, leaving the arsenic inside the vacuole while the phytochelatin is exported back into the cytoplasm. An additional route for arsenite export has been reported in some plants such as rice that have dedicated silicon transporters. The G-107426 gene encodes an active efflux transporter, driven by the proton gradient across the plasma membrane. While the transporter's physiological role is to transport silicon out of root cells so that it could be translocated to the xylem, it is also transporting arsenite outside the cell [PMID 17625566, 18626020].
